Cell wall organisation > hemicellulose > heteromannan > modification and degradation > endo-beta-1,4-mannanase
Beta vulgaris subsp. vulgaris, MapMan bin assignment (MapMan store resource 534)

Identifier: 21.2.3.2.2
Parent bin: Cell wall organisation > hemicellulose > heteromannan > modification and degradation

Genes assigned to this bin (7):
bv1_007140_tqgy, bv1_009310_kodd, bv6_129180_hszz, bv7_156760_yrry, bv8_185180_riri, bv9_204890_oisa, bv_009700_qpiw
